AGORA2 Escherichia fergusonii ATCC 35469: Pyrimidine catabolism
Organism: Escherichia fergusonii ATCC 35469
17 reactions and 15 genes.

reaction | equation | compartment | EC | gene rule | PMID
CSND: Cytosine Deaminase | cytosine + H2O + H+ => Ammonium + uracil | cytosol | 3.5.4.1 | g.2499.peg.3649 or g.2499.peg.1311 | -
DURAD: Dihydrouracil Dehydrogenase (NADP) | 5,6-dihydrouracil + NADP+ <=> H+ + NADPH + uracil | cytosol | 1.3.1.2 | g.2499.peg.1435 | -
PYNP2r: Pyrimidine-Nucleoside Phosphorylase (Uracil) | phosphate + Uridine <=> alpha-D-Ribose 1-phosphate + uracil | cytosol | 2.4.2.2, 2.4.2.3 | g.2499.peg.2711 | -
DCTPAH: dCTP aminohydrolase (dUMP-forming) | dCTP + 2 H2O => dUMP + Ammonium + Diphosphate | cytosol | - | g.2499.peg.1848 | -
NTD1: 5-Nucleotidase (dUMP) | dUMP + H2O => Deoxyuridine + phosphate | cytosol | 3.1.3.5, 3.1.3.89 | (g.2499.peg.3668 or g.2499.peg.2397) or g.2499.peg.2000 | -
DHPM1: Dihydropyrimidinase (5, 6-Dihydrouracil) | 5,6-dihydrouracil + H2O => N-carbamoyl-beta-alaninate + H+ | cytosol | 3.5.2.2 | g.2499.peg.3448 or g.2499.peg.3155 or g.2499.peg.770 | -
DHPM2: Dihydropyrimidinase (Dihydrothymine) | 5,6-dihydrothymine + H2O => 3-Ureidoisobutyrate + H+ | cytosol | 3.5.2.2 | g.2499.peg.3155 or g.2499.peg.770 or g.2499.peg.3448 | -
DURAD2: Dihydrothymin Dehydrogenase (NADP) | 5,6-dihydrothymine + NADP+ <=> H+ + NADPH + Thymine | cytosol | 1.3.1.2 | g.2499.peg.1435 | -
TMDPP: Thymidine Phosphorylase | phosphate + Thymidine <=> 2-Deoxy-D-ribose 1-phosphate + Thymine | cytosol | 2.4.2.2, 2.4.2.4 | g.2499.peg.3318 | -
DUTPDP: DUTP Diphosphatase | dUTP + H2O => dUMP + H+ + Diphosphate | cytosol | 3.6.1.-, 3.6.1.23, 3.6.1.9 | g.2499.peg.3543 or g.2499.peg.2026 | -
MCSNAH1r: 5-Methylcytosine aminohydrolase | 5-Methylcytosine + H2O + H+ => Ammonium + Thymine | cytosol | 3.5.4.1 | g.2499.peg.3649 or g.2499.peg.1311 | -
NTD2: 5-Nucleotidase (UMP) | H2O + UMP => phosphate + Uridine | cytosol | 3.1.3.5 | g.2499.peg.3668 or g.2499.peg.2397 | -
NTD3: 5-Nucleotidase (dCMP) | dCMP + H2O => Deoxycytidine + phosphate | cytosol | 3.1.3.5, 3.1.3.89 | g.2499.peg.3668 or g.2499.peg.2397 | -
DCYTD: Deoxycytidine Deaminase | Deoxycytidine + H2O + H+ => Deoxyuridine + Ammonium | cytosol | 3.5.4.5 | g.2499.peg.1848 or g.2499.peg.3640 | -
NTD4: 5-Nucleotidase (CMP) | CMP + H2O => Cytidine + phosphate | cytosol | 3.1.3.5, 3.1.3.91 | g.2499.peg.2397 or g.2499.peg.3668 | -
CYTD: Cytidine Deaminase | Cytidine + H2O + H+ => Ammonium + Uridine | cytosol | 3.5.4.5 | g.2499.peg.1848 or g.2499.peg.3640 | -
NTD5: 5-Nucleotidase (dTMP) | dTMP + H2O => phosphate + Thymidine | cytosol | 3.1.3.35, 3.1.3.5, 3.1.3.89 | g.2499.peg.2397 or g.2499.peg.3668 | -

Genes: g.2499.peg.3649, g.2499.peg.1311, g.2499.peg.1848, g.2499.peg.3640, g.2499.peg.3448, g.2499.peg.3155, g.2499.peg.770, g.2499.peg.1435, g.2499.peg.3543, g.2499.peg.2026, g.2499.peg.3668, g.2499.peg.2397, g.2499.peg.2000, g.2499.peg.2711, g.2499.peg.3318